Turbulent (oscillatory, disturbed) flow shear stress activates signaling by PIEZO1 and integrins in endothelial cells

Organism: Dictyostelium discoideum
Source: Reactome R-DDI-9860927; GO: vascular endothelial cell response to oscillatory fluid shear stress (GO:0097706)

Inferred computationally, by protein orthology, from the curated human pathway; names of forms and residue numbers follow that pathway's proteins.

Part of: Response of endothelial cells to shear stress

PMID: 19752040, 27595237, 37615786, 20813920, 30629551, 17596297, 37163659, 38315275, 30194266, 32673515, 25798060, 37225873

Steps in order:

Reaction 1: Phosphorylation of STAT1 on tyrosine-701 is enhanced by p-S172-IKBKE
ATP + Homologues of STAT1 → Homologues of p-Y701-STAT1 + ADP
Compartment: cytosol
Where:
  Homologues of STAT1 = any of dstA(2-750), STAT1 (DDB_G0293846), dstC(2-750), STAT1 (DDB_G0290073), STAT1 (DDB_G0279767), dstB(2-750), dstD(2-750)
  Homologues of p-Y701-STAT1 = any of phospho-dstA(2-750) {O4'-phospho-L-tyrosine at 701}, p-Y701-STAT1 (DDB_G0293846)(2-750), phospho-dstC(2-750) {O4'-phospho-L-tyrosine at 701}, p-Y701-STAT1 (DDB_G0290073)(2-750), p-Y701-STAT1 (DDB_G0279767)(2-750), phospho-dstB(2-750) {O4'-phospho-L-tyrosine at 701}, phospho-dstD(2-750) {O4'-phospho-L-tyrosine at 701}
  p-Y701-STAT1 (DDB_G0293846)(2-750): with O4'-phospho-L-tyrosine at 701
  p-Y701-STAT1 (DDB_G0290073)(2-750): with O4'-phospho-L-tyrosine at 701
  p-Y701-STAT1 (DDB_G0279767)(2-750): with O4'-phospho-L-tyrosine at 701
PMID: 32037480, 17332413, 38315275
Leads to: step 2

Reaction 2: p-Y701-STAT1 dimerizes
2 Homologues of p-Y701-STAT1 → p-Y-STAT1 dimer
Compartment: cytosol
Where:
  p-Y-STAT1 dimer = complex of 2 Homologues of p-Y701-STAT1
PMID: 9535918, 18591661
Leads to: step 3

Reaction 3: p-Y701-STAT1 dimer translocates from the cytosol to the nucleus
p-Y-STAT1 dimer [cytosol] → 2xp-Y-STAT1 [nucleoplasm]
Where:
  2xp-Y-STAT1 = complex of 2 Homologues of p-Y701-STAT1
PMID: 12915721, 38315275, 9384585

Participating genes (7): DDB_G0279767, DDB_G0290073, DDB_G0293846, dstA, dstB, dstC, dstD